Ether lipid metabolism - eko
KEGG pathway eko00565
Organism: eko
The steps and any description are KEGG's general ones. This genome's genes are matched to them by orthology.
Class: Metabolism > Lipid metabolism

Reactions:
* O-1-Alk-1-enyl-2-acyl-sn-glycero-3-phosphoethanolamine => 1-(1-Alkenyl)-sn-glycero-3-phosphoethanolamine. O-1-Alk-1-enyl-2-acyl-sn-glycero-3-phosphoethanolamine + H2O <=> 1-(1-Alkenyl)-sn-glycero-3-phosphoethanolamine + Carboxylate (R07379, EC 3.1.1.4). Catalysed by phospholipase A1/A2: EKO11_4536.
* 1-Radyl-2-acyl-sn-glycero-3-phosphocholine => 1-Organyl-2-lyso-sn-glycero-3-phosphocholine. 1-Radyl-2-acyl-sn-glycero-3-phosphocholine + H2O <=> 1-Organyl-2-lyso-sn-glycero-3-phosphocholine + Carboxylate (R07387, EC 3.1.1.4). Catalysed by phospholipase A1/A2: EKO11_4536.
